L-methionine biosynthesis via salvage pathway in Marmota marmota marmota

Class: Amino-acid biosynthesis. Proteins placed by automatic annotation (unreviewed entries).

Sub-pathway: S-methyl-5-thio-alpha-D-ribose 1-phosphate from S-methyl-5'-thioadenosine (phosphorylase route)
Step 1 of 1: S-methyl-5'-thioadenosine phosphorylase (EC 2.4.2.28). Genes: MTAP (A0A8C5Z7X7)
  S-methyl-5'-thioadenosine + phosphate = 5-(methylsulfanyl)-alpha-D-ribose 1-phosphate + adenine [RHEA:11852]

Sub-pathway: L-methionine from S-methyl-5-thio-alpha-D-ribose 1-phosphate
Step 2 of 6: methylthioribulose 1-phosphate dehydratase (EC 4.2.1.109). Genes: APIP (A0A8C5Z9N2)
  5-(methylsulfanyl)-D-ribulose 1-phosphate = 5-methylsulfanyl-2,3-dioxopentyl phosphate + H2O [RHEA:15549]
Step 3 of 6: acireductone synthase (EC 3.1.3.77). Genes: ENOPH1 (A0A8C5YYT0)
  5-methylsulfanyl-2,3-dioxopentyl phosphate + H2O = 1,2-dihydroxy-5-(methylsulfanyl)pent-1-en-3-one + phosphate [RHEA:21700]
Step 5 of 6: acireductone dioxygenase (Fe(2+)-requiring) (EC 1.13.11.54); acireductone dioxygenase (Ni(2+)-requiring) (EC 1.13.11.53). Genes: ADI1 (A0A8C6A8Q0)
  1,2-dihydroxy-5-(methylsulfanyl)pent-1-en-3-one + O2 = 4-methylsulfanyl-2-oxobutanoate + formate + 2 H(+) [RHEA:24504]
  1,2-dihydroxy-5-(methylsulfanyl)pent-1-en-3-one + O2 = 3-(methylsulfanyl)propanoate + CO + formate + 2 H(+) [RHEA:14161]
